Organism: Danio rerio

Ligands in cell-cell communication lists:
1. fn1a: listed by CellChatDB; FN1 signalling; ecm-receptor; KEGG: mmu04512
2. fn1b: listed by CellChatDB; FN1 signalling; ecm-receptor; KEGG: mmu04512
3. mdka: listed by CellChatDB; MK signalling; secreted signaling; PMID 28356350
4. mdkb: listed by CellChatDB; MK signalling; secreted signaling; PMID 28356350

Receptor: ITGA4_ITGB1